Organism: Paenibacillus uliginis N3/975. Proteins placed by automatic annotation (unreviewed entries).

Other members. Genes: SAMN05661091_1511 (A0A1X7H151)

Pathway: methylamine degradation (one-carbon metabolism) in Paenibacillus uliginis N3/975.
